Glycolysis / Gluconeogenesis in Pseudoxanthomonas suwonensis J1
Subsystem of EMBL GEMs Pseudoxanthomonas suwonensis J1, a genome-scale metabolic model of Pseudoxanthomonas suwonensis J1. It holds 16 reactions and 18 genes.
The model file names no subsystems; reactions are grouped by the subsystem or pathway that their identifiers have in BiGG, VMH, KEGG or MetaCyc, so a group may be only a fragment of its pathway.

- Ethanol + NADP+ ⇌ Acetaldehyde + H+ + NADPH in the cytosol. Alcohol dehydrogenase (ethanol, NADP) (EC 1.1.1.1, 1.1.1.184, 1.1.1.2), encoded by WP_052631989.1 or WP_052631990.1.
- D-Glycerate 2-phosphate ⇌ H2O + Phosphoenolpyruvate in the cytosol. Enolase (EC 4.2.1.11), encoded by WP_052632911.1.
- ADP + H+ + Phosphoenolpyruvate → ATP + Pyruvate in the cytosol. Pyruvate kinase (EC 2.7.1.40), encoded by WP_052632642.1 or WP_082112800.1.
- CoA + Pyruvate + 2 Oxidized ferredoxin → Acetyl-CoA + CO2 + H+ + 2 Reduced ferredoxin in the cytosol. Pyruvate-ferredoxin oxidoreductase (EC 1.2.7.1, 1.2.7.11), no gene assigned.
- ATP + H2O + Pyruvate → AMP + 2 H+ + Phosphoenolpyruvate + Phosphate in the cytosol. Phosphoenolpyruvate synthase (EC 2.7.9.2), encoded by WP_052629450.1.
- ATP + D-Glucose → ADP + D-Glucose 6-phosphate + H+ in the cytosol. Hexokinase (D-glucose:ATP) (EC 2.7.1.2), encoded by WP_052629577.1 or WP_052631185.1.
- D-Glucose 6-phosphate ⇌ D-Fructose 6-phosphate in the cytosol. Glucose-6-phosphate isomerase (EC 5.3.1.9), encoded by WP_052633182.1.
- ATP + D-Fructose 6-phosphate → ADP + D-Fructose 1,6-bisphosphate + H+ in the cytosol. Phosphofructokinase (EC 2.7.1.11), encoded by WP_052631021.1.
- D-Fructose 1,6-bisphosphate ⇌ Dihydroxyacetone phosphate + Glyceraldehyde 3-phosphate in the cytosol. Fructose-bisphosphate aldolase (EC 4.1.2.13), encoded by WP_052633977.1.
- Dihydroxyacetone phosphate ⇌ Glyceraldehyde 3-phosphate in the cytosol. Triose-phosphate isomerase (EC 5.3.1.1), encoded by WP_052633330.1.
- Glyceraldehyde 3-phosphate + NAD+ + Phosphate ⇌ 3-Phospho-D-glyceroyl phosphate + H+ + NADH in the cytosol. Glyceraldehyde-3-phosphate dehydrogenase (EC 1.2.1.59), encoded by WP_052630652.1.
- 3-Phospho-D-glycerate + ATP ⇌ 3-Phospho-D-glyceroyl phosphate + ADP in the cytosol. Phosphoglycerate kinase (EC 2.7.2.3), encoded by WP_052630649.1.
- D-Glycerate 2-phosphate ⇌ 3-Phospho-D-glycerate in the cytosol. Phosphoglycerate mutase (EC 5.4.2.12), encoded by WP_052629705.1 or WP_052630435.1 or WP_052631086.1.
- Glycogen + Phosphate → D-Glucose 1-phosphate in the cytosol. Glycogen phosphorylase, no gene assigned.
- ATP + D-Glucose 1-phosphate + H+ → ADPglucose + Diphosphate in the cytosol. Glucose-1-phosphate adenylyltransferase (EC 2.7.7.27), encoded by WP_052629486.1.
- ADPglucose → ADP + Glycogen + H+ in the cytosol. Glycogen synthase (ADPGlc) (EC 2.4.1.21), no gene assigned.